Reactions with no subsystem in unclassified Clostridiales 5 (metagenomic species pangenome msp_0311) (part 3 of 3)
Subsystem of Gut microbiome atlas model msp_0311, a genome-scale metabolic model of unclassified Clostridiales 5 (metagenomic species pangenome msp_0311). It holds 450 reactions.

- ATP + 1,2-Diacyl-sn-glycerol dioctadecanoyl -> ADP + 1,2-dioctadecanoyl-sn-glycerol 3-phosphate in the cytosol. diacylglycerol kinase (n-C18:0) (EC 2.7.1.107), no gene assigned.
- ATP + 1,2-Diacyl-sn-glycerol dioctadec-11-enoyl -> ADP + 1,2-dioctadec-11-enoyl-sn-glycerol 3-phosphate in the cytosol. diacylglycerol kinase (n-C18:1) (EC 2.7.1.107), no gene assigned.
- H2O + (2E)-Octadecenoyl-CoA -> (S)-3-Hydroxyoctadecanoyl-CoA in the cytosol. 3-hydroxyacyl-CoA dehydratase (3-hydroxyoctadecanoyl-CoA) (EC 4.2.1.17), no gene assigned.
- NAD + (S)-3-Hydroxyoctadecanoyl-CoA <-> NADH + H+ + 3-Oxostearoyl-CoA in the cytosol. 3-hydroxyacyl-CoA dehydrogenase (3-oxooctadecanoyl-CoA) (EC 1.1.1.35), no gene assigned.
- ATP + CoA + H+ + Decanoate -> PPi + AMP + Decanoyl-CoA in the cytosol. fatty-acid-CoA ligase (decanoate transport via vectoral Co-A coupling) (EC 6.2.1.3), no gene assigned.
- ATP + CoA + H+ + Hexanoate -> PPi + AMP + Hexanoyl-CoA in the cytosol. fatty-acid-CoA ligase (hexanoate transport via vectoral Co-A coupling) (EC 6.2.1.3), no gene assigned.
- ATP + CoA + H+ + octanoate -> PPi + AMP + Octanoyl-CoA in the cytosol. fatty-acid-CoA ligase (octanoate transport via vectoral Co-A coupling) (EC 6.2.1.3), no gene assigned.
- H2O + Glycerophosphoserine -> L-Serine + Glycerol-3-phosphate in the cytosol. Glycerophosphodiester phosphodiesterase (Glycerophosphoserine) (EC 3.1.4.46), no gene assigned.
- ATP + L-Serine + 2,3-Dihydroxybenzoate -> ADP + Phosphate + H+ + 2,3-Dihydroxy-N-benzoyl-L-serine in the cytosol. 2,3-Dihydroxybenzoate:L-serine ligase (EC 6.3.2.14), no gene assigned.
- ATP + L-Serine + 2,3-Dihydroxybenzoate -> PPi + AMP + 2,3-Dihydroxy-N-benzoyl-L-serine in the cytosol. 2,3-Dihydroxybenzoate:L-serine ligase (EC 6.3.2.14), no gene assigned.
- L-Serine + CDP-diacylglycerol -> CMP + phosphatidylserine (Ecoli) in the cytosol. Phosphatidylserine syntase (Ecoli) (EC 2.7.8.8), no gene assigned.
- H+ + phosphatidylserine (Ecoli) -> CO2 + Phosphatidylethanolamine (Ecoli) in the cytosol. Phosphatidylserine decarboxylase (Ecoli) (EC 4.1.1.65), no gene assigned.
- H2O + 1-Acyl-sn-glycero-3-phosphoethanolamine dodecanoyl -> H+ + Glycerophosphoethanolamine + ddca in the cytosol. Lysophospholipase L1 (2-acylglycerophosphoethanolamine, n-C12:0) (periplasm) (EC 3.1.1.5), no gene assigned.
- H2O + 1-Acyl-sn-glycero-3-phosphoethanolamine tetradecanoyl -> H+ + Glycerophosphoethanolamine + Myristic acid in the cytosol. Lysophospholipase L1 (2-acylglycerophosphoethanolamine, n-C14:0) (periplasm) (EC 3.1.1.5), no gene assigned.
- H2O + 1-Acyl-sn-glycero-3-phosphoethanolamine tetradec-7-enoyl -> H+ + Glycerophosphoethanolamine + tetradecenoate in the cytosol. Lysophospholipase L1 (2-acylglycerophosphoethanolamine, n-C14:1) (periplasm) (EC 3.1.1.5), no gene assigned.
- H2O + 1-Acyl-sn-glycero-3-phosphoethanolamine hexadecanoyl -> H+ + Palmitate + Glycerophosphoethanolamine in the cytosol. Lysophospholipase L1 (2-acylglycerophosphoethanolamine, n-C16:0) (periplasm) (EC 3.1.1.5), no gene assigned.
- H2O + 1-Acyl-sn-glycero-3-phosphoethanolamine hexadec-9-enoyl -> H+ + Glycerophosphoethanolamine + hexadecenoate in the cytosol. Lysophospholipase L1 (2-acylglycerophosphoethanolamine, n-C16:1) (periplasm) (EC 3.1.1.5), no gene assigned.
- H2O + H+ + L-2-Lysophosphatidylethanolamine -> Glycerophosphoethanolamine + ocdca in the cytosol. Lysophospholipase L1 (2-acylglycerophosphoethanolamine, n-C18:0) (periplasm) (EC 3.1.1.5), no gene assigned.
- H2O + L-2-Lysophosphatidylethanolamine -> H+ + Glycerophosphoethanolamine + octadecenoate in the cytosol. Lysophospholipase L1 (2-acylglycerophosphoethanolamine, n-C18:1) (periplasm) (EC 3.1.1.5), no gene assigned.
- H2O + 1-Acyl-sn-glycero-3-phosphoglycerol dodecanoyl -> H+ + ddca + Glycerophosphoglycerol in the cytosol. Lysophospholipase L1 (2-acylglycerophosphoglycerol, n-C12:0) (periplasm) (EC 3.1.1.5), no gene assigned.
- H2O + Glycerophosphoglycerol -> Glycerol-3-phosphate + Glycerol in the cytosol. Glycerophosphodiester phosphodiesterase (Glycerophosphoglycerol) (EC 3.1.4.46), no gene assigned.
- H2O + 1-Acyl-sn-glycero-3-phosphoglycerol tetradecanoyl -> H+ + Glycerophosphoglycerol + Myristic acid in the cytosol. Lysophospholipase L1 (2-acylglycerophosphoglycerol, n-C14:0) (periplasm) (EC 3.1.1.5), no gene assigned.
- H2O + 1-Acyl-sn-glycero-3-phosphoglycerol tetradec-7-enoyl -> H+ + Glycerophosphoglycerol + tetradecenoate in the cytosol. Lysophospholipase L1 (2-acylglycerophosphoglycerol, n-C14:1) (periplasm) (EC 3.1.1.5), no gene assigned.
- H2O + 1-Acyl-sn-glycero-3-phosphoglycerol hexadecanoyl -> H+ + Palmitate + Glycerophosphoglycerol in the cytosol. Lysophospholipase L1 (2-acylglycerophosphoglycerol, n-C16:0) (periplasm) (EC 3.1.1.5), no gene assigned.
- H2O + 1-Acyl-sn-glycero-3-phosphoglycerol hexadec-9-enoyl -> H+ + Glycerophosphoglycerol + hexadecenoate in the cytosol. Lysophospholipase L1 (2-acylglycerophosphoglycerol, n-C16:1) (periplasm) (EC 3.1.1.5), no gene assigned.
- H2O + 1-Acyl-sn-glycero-3-phosphoglycerol octadecanoyl -> H+ + ocdca + Glycerophosphoglycerol in the cytosol. Lysophospholipase L1 (2-acylglycerophosphoglycerol, n-C18:0) (periplasm) (EC 3.1.1.5), no gene assigned.
- H2O + 1-Acyl-sn-glycero-3-phosphoglycerol octadec-11-enoyl -> H+ + Glycerophosphoglycerol + octadecenoate in the cytosol. Lysophospholipase L1 (2-acylglycerophosphoglycerol, n-C18:1) (periplasm) (EC 3.1.1.5), no gene assigned.
- H2O + 2-dodecanoyl-sn-glycerol 3-phosphate -> H+ + Glycerol-3-phosphate + ddca in the cytosol. Lysophospholipase L2 (2-acylglycerophosphotidate, n-C12:0) (EC 3.1.1.5), no gene assigned.
- H2O + 2-tetradecanoyl-sn-glycerol 3-phosphate -> H+ + Glycerol-3-phosphate + Myristic acid in the cytosol. Lysophospholipase L2 (2-acylglycerophosphotidate, n-C14:0) (EC 3.1.1.5), no gene assigned.
- H2O + 2-tetradec-7-enoyl-sn-glycerol 3-phosphate -> H+ + Glycerol-3-phosphate + tetradecenoate in the cytosol. Lysophospholipase L2 (2-acylglycerophosphotidate, n-C14:1) (EC 3.1.1.5), no gene assigned.
- H2O + 2-hexadecanoyl-sn-glycerol 3-phosphate -> H+ + Glycerol-3-phosphate + Palmitate in the cytosol. Lysophospholipase L2 (2-acylglycerophosphotidate, n-C16:0) (EC 3.1.1.5), no gene assigned.
- H2O + 2-hexadec-9-enoyl-sn-glycerol 3-phosphate -> H+ + Glycerol-3-phosphate + hexadecenoate in the cytosol. Lysophospholipase L2 (2-acylglycerophosphotidate, n-C16:1) (EC 3.1.1.5), no gene assigned.
- H2O + 2-octadecanoyl-sn-glycerol 3-phosphate -> H+ + Glycerol-3-phosphate + ocdca in the cytosol. Lysophospholipase L2 (2-acylglycerophosphotidate, n-C18:0) (EC 3.1.1.5), no gene assigned.
- H2O + 2-octadec-11-enoyl-sn-glycerol 3-phosphate -> H+ + Glycerol-3-phosphate + octadecenoate in the cytosol. Lysophospholipase L2 (2-acylglycerophosphotidate, n-C18:1) (EC 3.1.1.5), no gene assigned.
- H2O + 2-Acyl-sn-glycero-3-phosphoethanolamine dodecanoyl -> H+ + Glycerophosphoethanolamine + ddca in the cytosol. Lysophospholipase L2 (2-acylglycerophosphoethanolamine, n-C12:0) (EC 3.1.1.5), no gene assigned.
- H2O + 2-Acyl-sn-glycero-3-phosphoethanolamine tetradecanoyl -> H+ + Glycerophosphoethanolamine + Myristic acid in the cytosol. Lysophospholipase L2 (2-acylglycerophosphoethanolamine, n-C14:0) (EC 3.1.1.5), no gene assigned.
- H2O + 2-Acyl-sn-glycero-3-phosphoethanolamine tetradec-7-enoyl -> H+ + Glycerophosphoethanolamine + tetradecenoate in the cytosol. Lysophospholipase L2 (2-acylglycerophosphoethanolamine, n-C14:1) (EC 3.1.1.5), no gene assigned.
- H2O + 2-Acyl-sn-glycero-3-phosphoethanolamine (n-C16:0) -> H+ + Palmitate + Glycerophosphoethanolamine in the cytosol. Lysophospholipase L2 (2-acylglycerophosphoethanolamine, n-C16:0) (EC 3.1.1.5), no gene assigned.
- H2O + 2-Acyl-sn-glycero-3-phosphoethanolamine hexadec-9-enoyl -> H+ + Glycerophosphoethanolamine + hexadecenoate in the cytosol. Lysophospholipase L2 (2-acylglycerophosphoethanolamine, n-C16:1) (EC 3.1.1.5), no gene assigned.
- H2O + 2-Acyl-sn-glycero-3-phosphoethanolamine (n-C18:0) -> H+ + Glycerophosphoethanolamine + ocdca in the cytosol. Lysophospholipase L2 (2-acylglycerophosphoethanolamine, n-C18:0) (EC 3.1.1.5), no gene assigned.
- H2O + 2-Acyl-sn-glycero-3-phosphoethanolamine octadec-11-enoyl -> H+ + Glycerophosphoethanolamine + octadecenoate in the cytosol. Lysophospholipase L2 (2-acylglycerophosphoethanolamine, n-C18:1) (EC 3.1.1.5), no gene assigned.
- H2O + 2-Acyl-sn-glycero-3-phosphoglycerol dodecanoyl -> H+ + ddca + Glycerophosphoglycerol in the cytosol. Lysophospholipase L2 (2-acylglycerophosphoglycerol, n-C12:0) (EC 3.1.1.5), no gene assigned.
- H2O + 2-Acyl-sn-glycero-3-phosphoglycerol tetradecanoyl -> H+ + Glycerophosphoglycerol + Myristic acid in the cytosol. Lysophospholipase L2 (2-acylglycerophosphoglycerol, n-C14:0) (EC 3.1.1.5), no gene assigned.
- H2O + 2-Acyl-sn-glycero-3-phosphoglycerol tetradec-7-enoyl -> H+ + Glycerophosphoglycerol + tetradecenoate in the cytosol. Lysophospholipase L2 (2-acylglycerophosphoglycerol, n-C14:1) (EC 3.1.1.5), no gene assigned.
- H2O + 2-Acyl-sn-glycero-3-phosphoglycerol hexadecanoyl -> H+ + Palmitate + Glycerophosphoglycerol in the cytosol. Lysophospholipase L2 (2-acylglycerophosphoglycerol, n-C16:0) (EC 3.1.1.5), no gene assigned.
- H2O + 2-Acyl-sn-glycero-3-phosphoglycerol hexadec-9-enoyl -> H+ + Glycerophosphoglycerol + hexadecenoate in the cytosol. Lysophospholipase L2 (2-acylglycerophosphoglycerol, n-C16:1) (EC 3.1.1.5), no gene assigned.
- H2O + 2-Acyl-sn-glycero-3-phosphoglycerol octadecanoyl -> H+ + ocdca + Glycerophosphoglycerol in the cytosol. Lysophospholipase L2 (2-acylglycerophosphoglycerol, n-C18:0) (EC 3.1.1.5), no gene assigned.
- H2O + 2-Acyl-sn-glycero-3-phosphoglycerol octadec-11-enoyl -> H+ + Glycerophosphoglycerol + octadecenoate in the cytosol. Lysophospholipase L2 (2-acylglycerophosphoglycerol, n-C18:1) (EC 3.1.1.5), no gene assigned.
- ATP + L-Lysine + H+ + tRNA(Lys) -> PPi + AMP + L-Lysine-tRNA (Lys) in the cytosol. Lysyl-tRNA synthetase (EC 6.1.1.6), no gene assigned.
- H2O + two disacharide linked murein units, pentapeptide crosslinked tetrapeptide (A2pm->D-ala) (middle of chain) <-> Ala-Ala + two disacharide linked murein units, tripeptide crosslinked tetrapeptide (A2pm->D-ala) (middle of chain) in the cytosol. murein L,D-carboxypeptidase (murein5px4p) (periplasm) (EC 3.4.17.13), no gene assigned.
- H2O + two linked disacharide pentapeptide murein units (uncrosslinked, middle of chain) <-> Ala-Ala + two linked disacharide pentapeptide and tripeptide murein units (uncrosslinked, middle of chain) in the cytosol. murein L,D-carboxypeptidase (murein5p5p) (periplasm) (EC 3.4.17.13), no gene assigned.
- H2O + two disacharide linked murein units, pentapeptide corsslinked tripeptide (A2pm->A2pm) (middle of chain) <-> Ala-Ala + two disacharide linked murein units, tripeptide crosslinked tripeptide (A2pm->A2pm) (middle of chain) in the cytosol. murein L,D-carboxypeptidase (murein5px3p) (periplasm) (EC 3.4.17.13), no gene assigned.
- H2O + dIMP -> Phosphate + H+ + Deoxyinosine in the cytosol. 5'-nucleotidase (dIMP) (EC 3.1.3.5), no gene assigned.
- H2O + dITP -> Phosphate + H+ + dIDP in the cytosol. nucleoside-triphosphatase (dITP) (EC 3.6.1.15), no gene assigned.
- H2O + XTP -> Phosphate + H+ + XDP in the cytosol. nucleoside-triphosphatase (XTP) (EC 3.6.1.15), no gene assigned.
- H2O + GTP -> H+ + Guanosine + Triphosphate in the cytosol. Nucleoside triphosphate tripolyhydrolase (EC 3.1.5.1), no gene assigned.
- H2O + UDP-N-acetylglucosamine -> UMP + N-Acetyl-D-glucosamine1-phosphate in the cytosol. UDP-N-acetyl-D-glucosamine pyrophosphohydrolase (periplasm) (EC 3.6.1.45), no gene assigned.
- H2O + N-Acetyl-D-glucosamine1-phosphate -> Phosphate + H+ + N-Acetyl-D-glucosamine in the cytosol. N-acetyl-D-glucosamine 1-phosphatase (periplasm) (EC 3.1.3.10), no gene assigned.
- H2O + UDP-galactose -> UMP + D-Galactose 1-phosphate in the cytosol. UDPgalactose pyrophosphohydrolase (EC 3.6.1.45), no gene assigned.
- H2O + D-Galactose 1-phosphate -> Phosphate + H+ + Galactose in the cytosol. D-galactose 1-phosphatase (EC 3.1.3.10), no gene assigned.
- H2O + UDPglucuronate -> UMP + D-Glucuronate 1-phosphate in the cytosol. UDP-D-glucuronate pyrophosphohydrolase (periplasm) (EC 3.6.1.45), no gene assigned.
- Amylose <-> Glycogen in the cytosol. 1,4-alpha-glucan branching enzyme (EC 2.4.1.18), no gene assigned.
- Phosphate + H+ + Glycogen <-> Glucose-1-phosphate + glycogen(n-1) in the cytosol. cpd00155 phosphorylase (EC 2.4.1.1), no gene assigned.
- Phosphate + H+ + branching glycogen <-> Glucose-1-phosphate + glycogen(n-1)branch in the cytosol. glycogen phosphorylase (EC 2.4.1.1), no gene assigned.
- ADPglucose + glycogen(n-1) <-> ADP + Glycogen in the cytosol. glycogen synthase (ADPGlc) (EC 2.4.1.21), no gene assigned.
- Glycogen <-> branching glycogen in the cytosol. 1,4-alpha-glucan branching enzyme (glycogen -> bglycogen) (EC 2.4.1.18), no gene assigned.
- UDP-glucose + glycogen(n-1) <-> UDP + Glycogen in the cytosol. glycogen synthase (UDPGlc) (EC 2.4.1.11), no gene assigned.
- ATP + CoA + H+ + hexacosanoate -> PPi + AMP + Hexacosanoyl-CoA in the cytosol. fatty-acid--CoA ligase (n-C26:0), peroxisomal (EC 6.2.1.3), no gene assigned.
- ATP + CoA + H+ + tetracosanoate -> PPi + AMP + Lignoceroyl-CoA in the cytosol. fatty-acid--CoA ligase (n-C24:0), peroxisomal (EC 6.2.1.3), no gene assigned.
- ATP + CoA + H+ + octadecynoate -> PPi + AMP + Octadecynoyl-CoA in the cytosol. fatty-acid--CoA ligase (octadecynoate) (EC 6.2.1.3), no gene assigned.
- NADH + H+ + 3-Oxohexacosyl-CoA -> NAD + (S)-3-Hydroxyhexacosyl-CoA in the cytosol. 3-hydroxyacyl-CoA dehydrogenase (3-oxohexacosyl-CoA), peroxisomal (EC 1.1.1.35), no gene assigned.
- H2O + trans-Hexacos-2-enoyl-CoA <-> (S)-3-Hydroxyhexacosyl-CoA in the cytosol. 3-hydroxyacyl-CoA dehydratase (3-hydroxyhexacosyl-CoA), peroxisomal (EC 4.2.1.17), no gene assigned.
- H2O + dGTP -> Phosphate + H+ + dGDP in the cytosol. nucleoside-triphosphatase (dGTP) (EC 3.6.1.15), no gene assigned.
- S + Dethiobiotin -> 2 H+ + BIOT in the cytosol. biotin synthase (EC 2.8.1.6), no gene assigned.
- AIR -> Phosphate + Glycolaldehyde + Toxopyrimidine in the cytosol. 4-amino-5-hydroxymethyl-2-methylpyrimidine synthetase, no gene assigned.
- S-Adenosyl-L-methionine + Cytosine -> S-Adenosyl-homocysteine + H+ + 5-Methylcytosine in the cytosol. cytosine 5-methyltransferase (EC 2.1.1.37), no gene assigned.
- Starch <-> Dextrin in the cytosol. alpha-amylase (EC 3.2.1.1), no gene assigned.
- 2 H2O + Arabinan <-> 3 L-Arabinose in the cytosol. alpha-N-arabinofuranosidase (EC 3.2.1.55), no gene assigned.
- H2O + 1,4-beta-D-Xylan <-> Xylose in the cytosol. xylan 1,4-beta-xylosidase (EC 3.2.1.37), no gene assigned.
- ATP + CoA + Fatty acid (Iso-C16:1) -> PPi + AMP + Iso-C16:1 CoA in the cytosol. fatty-acid--CoA ligase (Iso-C16:1) (EC 6.2.1.3), no gene assigned.
- ATP + CoA + Fatty acid (Anteiso-C17:1) -> PPi + AMP + Anteiso-C17:1 CoA in the cytosol. fatty-acid--CoA ligase (anteiso-C17:1) (EC 6.2.1.3), no gene assigned.
- ATP + CoA + Fatty acid (Iso-C17:1) -> PPi + AMP + Iso-C17:1 CoA in the cytosol. fatty-acid--CoA ligase (Iso-C17:1) (EC 6.2.1.3), no gene assigned.
- H2O + CMP + H+ -> NH3 + UMP in the cytosol. dCMP deaminase (CMP) (EC 3.5.4.12), no gene assigned.
- NAD + GTP -> NADP + GDP in the cytosol. NAD kinase (GTP) (EC 2.7.1.23), no gene assigned.
- NAD + dGTP -> NADP + dGDP in the cytosol. NAD kinase (dGTP) (EC 2.7.1.23), no gene assigned.
- NAD + TTP -> NADP + dTDP in the cytosol. NAD kinase (dTTP) (EC 2.7.1.23), no gene assigned.
- 45 CDPglycerol + N-Acetyl-beta-D-mannosaminyl-1,4-N-acetyl-D- glucosaminyldiphosphoundecaprenol -> 45 CMP + Prenol-45n teichoic acid in the cytosol. CDP-glycerol:poly(glycerophosphate) glycerophosphotransferase (EC 2.7.8.12), no gene assigned.
- 45 UDP-glucose + Prenol-45n teichoic acid -> 45 UDP + Prenol-45n teichoic acid-glucose substituted in the cytosol. Poly(glycerol-phosphate) alpha-glucosyltransferase (EC 2.4.1.52), no gene assigned.
- CO2 + Diisoheptadecanoylphosphatidylethanolamine -> 2 H+ + Diisoheptadecanoylphosphatidylserine in the cytosol. isoheptadecanoyl-phosphatidylserine decarboxylase (EC 4.1.1.65), no gene assigned.
- CO2 + Dianteisoheptadecanoylphosphatidylethanolamine -> 2 H+ + Dianteisoheptadecanoylphosphatidylserine in the cytosol. anteisoheptadecanoyl-phosphatidylserine decarboxylase (EC 4.1.1.65), no gene assigned.
- CO2 + Diisotetradecanoylphosphatidylethanolamine -> 2 H+ + Diisotetradecanoylphosphatidylserine in the cytosol. isotetradecanoyl-phosphatidylserine decarboxylase (EC 4.1.1.65), no gene assigned.
- CO2 + Diisopentadecanoylphosphatidylethanolamine -> 2 H+ + Diisopentadecanoylphosphatidylserine in the cytosol. isopentadecanoyl-phosphatidylserine decarboxylase (EC 4.1.1.65), no gene assigned.
- CO2 + Dianteisopentadecanoylphosphatidylethanolamine -> 2 H+ + Dianteisopentadecanoylphosphatidylserine in the cytosol. anteisopentadecanoyl-phosphatidylserine decarboxylase (EC 4.1.1.65), no gene assigned.
- CO2 + Diisohexadecanoylphosphatidylethanolamine -> 2 H+ + Diisohexadecanoylphosphatidylserine in the cytosol. isohexadecanoyl-phosphatidylserine decarboxylase (EC 4.1.1.65), no gene assigned.
- ATP + 1,2-Diisoheptadecanoyl-sn-glycerol -> ADP + 1,2-diisoheptadecanoyl-sn-glycerol 3-phosphate in the cytosol. isoheptadecanoyl-Diacylglycerol kinase (EC 2.7.1.107), no gene assigned.
- ATP + 1,2-Dianteisoheptadecanoyl-sn-glycerol -> ADP + 1,2-dianteisoheptadecanoyl-sn-glycerol 3-phosphate in the cytosol. anteisoheptadecanoyl-Diacylglycerol kinase (EC 2.7.1.107), no gene assigned.
- ATP + 1,2-Diisotetradecanoyl-sn-glycerol -> ADP + 1,2-diisotetradecanoyl-sn-glycerol 3-phosphate in the cytosol. isotetradecanoyl-Diacylglycerol kinase (EC 2.7.1.107), no gene assigned.
- ATP + 1,2-Diisopentadecanoyl-sn-glycerol -> ADP + 1,2-diisopentadecanoyl-sn-glycerol 3-phosphate in the cytosol. isopentadecanoyl-Diacylglycerol kinase (EC 2.7.1.107), no gene assigned.
- ATP + 1,2-Dianteisopentadecanoyl-sn-glycerol -> ADP + 1,2-dianteisopentadecanoyl-sn-glycerol 3-phosphate in the cytosol. anteisopentadecanoyl-Diacylglycerol kinase (EC 2.7.1.107), no gene assigned.
- ATP + 1,2-Diisohexadecanoyl-sn-glycerol -> ADP + 1,2-diisohexadecanoyl-sn-glycerol 3-phosphate in the cytosol. isohexadecanoyl-Diacylglycerol kinase (EC 2.7.1.107), no gene assigned.
- 24 CDPglycerol + Diglucosyl-1,2 dipalmitoylglycerol -> 24 CMP + Palmitoyllipoteichoic acid (n=24), linked, unsubstituted in the cytosol. palmitoyl-lipoteichoic acid synthesis (n=24), linked, unsubstituted (EC 2.7.8.12), no gene assigned.
- 24 UDP-glucose + Palmitoyllipoteichoic acid (n=24), linked, unsubstituted -> 24 UDP + Palmitoyllipoteichoic acid (n=24), linked, glucose substituted in the cytosol. palmitoyl-lipoteichoic acid synthesis (n=24), linked, glucose substituted (EC 2.4.1.52), no gene assigned.
- 24 CDPglycerol + Diglucosyl-1,2 dimyristoylglycerol -> 24 CMP + Myristoyllipoteichoic acid (n=24), linked, unsubstituted in the cytosol. myristoyl-lipoteichoic acid synthesis (n=24), linked, unsubstituted (EC 2.7.8.12), no gene assigned.
- 24 UDP-glucose + Myristoyllipoteichoic acid (n=24), linked, unsubstituted -> 24 UDP + Myristoyllipoteichoic acid (n=24), linked, glucose substituted in the cytosol. myristoyl-lipoteichoic acid synthesis (n=24), linked, glucose substituted (EC 2.4.1.52), no gene assigned.
- 24 CDPglycerol + Diglucosyl-1,2 distearoylglycerol -> 24 CMP + Stearoyllipoteichoic acid (n=24), linked, unsubstituted in the cytosol. stearoyl-lipoteichoic acid synthesis (n=24), linked, unsubstituted (EC 2.7.8.12), no gene assigned.
- 24 UDP-glucose + Stearoyllipoteichoic acid (n=24), linked, unsubstituted -> 24 UDP + Stearoyllipoteichoic acid (n=24), linked, glucose substituted in the cytosol. stearoyl-lipoteichoic acid synthesis (n=24), linked, glucose substituted (EC 2.4.1.52), no gene assigned.
- 24 CDPglycerol + Diglucosyl-1,2 diisoheptadecanoylglycerol -> 24 CMP + Isoheptadecanoyllipoteichoic acid (n=24), linked, unsubstituted in the cytosol. isoheptadecanoyl-lipoteichoic acid synthesis (n=24), linked, unsubstituted (EC 2.7.8.12), no gene assigned.
- 24 UDP-glucose + Isoheptadecanoyllipoteichoic acid (n=24), linked, unsubstituted -> 24 UDP + Isoheptadecanoyllipoteichoic acid (n=24), linked, glucose substituted in the cytosol. isoheptadecanoyl-lipoteichoic acid synthesis (n=24), linked, glucose substituted (EC 2.4.1.52), no gene assigned.
- 24 CDPglycerol + Diglucosyl-1,2 dianteisoheptadecanoylglycerol -> 24 CMP + Anteisoheptadecanoyllipoteichoic acid (n=24), linked, unsubstituted in the cytosol. anteisoheptadecanoyl-lipoteichoic acid synthesis (n=24), linked, unsubstituted (EC 2.7.8.12), no gene assigned.
- 24 UDP-glucose + Anteisoheptadecanoyllipoteichoic acid (n=24), linked, unsubstituted -> 24 UDP + Anteisoheptadecanoyllipoteichoic acid (n=24), linked, glucose substituted in the cytosol. anteisoheptadecanoyl-lipoteichoic acid synthesis (n=24), linked, glucose substituted (EC 2.4.1.52), no gene assigned.
- 24 CDPglycerol + Diglucosyl-1,2 diisotetradecanoylglycerol -> 24 CMP + Isotetradecanoyllipoteichoic acid (n=24), linked, unsubstituted in the cytosol. isotetradecanoyl-lipoteichoic acid synthesis (n=24), linked, unsubstituted (EC 2.7.8.12), no gene assigned.
- 24 UDP-glucose + Isotetradecanoyllipoteichoic acid (n=24), linked, unsubstituted -> 24 UDP + Isotetradecanoyllipoteichoic acid (n=24), linked, glucose substituted in the cytosol. isotetradecanoyl-lipoteichoic acid synthesis (n=24), linked, glucose substituted (EC 2.4.1.52), no gene assigned.
- 24 CDPglycerol + Diglucosyl-1,2 diisopentadecanoylglycerol -> 24 CMP + Isopentadecanoyllipoteichoic acid (n=24), linked, unsubstituted in the cytosol. isopentadecanoyl-lipoteichoic acid synthesis (n=24), linked, unsubstituted (EC 2.7.8.12), no gene assigned.
- 24 UDP-glucose + Isopentadecanoyllipoteichoic acid (n=24), linked, unsubstituted -> 24 UDP + Isopentadecanoyllipoteichoic acid (n=24), linked, glucose substituted in the cytosol. isopentadecanoyl-lipoteichoic acid synthesis (n=24), linked, glucose substituted (EC 2.4.1.52), no gene assigned.
- 24 CDPglycerol + Diglucosyl-1,2 dianteisopentadecanoylglycerol -> 24 CMP + Anteisopentadecanoyllipoteichoic acid (n=24), linked, unsubstituted in the cytosol. anteisopentadecanoyl-lipoteichoic acid synthesis (n=24), linked, unsubstituted (EC 2.7.8.12), no gene assigned.
- 24 UDP-glucose + Anteisopentadecanoyllipoteichoic acid (n=24), linked, unsubstituted -> 24 UDP + Anteisopentadecanoyllipoteichoic acid (n=24), linked, glucose substituted in the cytosol. anteisopentadecanoyl-lipoteichoic acid synthesis (n=24), linked, glucose substituted (EC 2.4.1.52), no gene assigned.
- 24 CDPglycerol + Diglucosyl-1,2 diisohexadecanoylglycerol -> 24 CMP + Isohexadecanoyllipoteichoic acid (n=24), linked, unsubstituted in the cytosol. isohexadecanoyl-lipoteichoic acid synthesis (n=24), linked, unsubstituted (EC 2.7.8.12), no gene assigned.
- 24 UDP-glucose + Isohexadecanoyllipoteichoic acid (n=24), linked, unsubstituted -> 24 UDP + Isohexadecanoyllipoteichoic acid (n=24), linked, glucose substituted in the cytosol. isohexadecanoyl-lipoteichoic acid synthesis (n=24), linked, glucose substituted (EC 2.4.1.52), no gene assigned.
- ATP + CoA + H+ + fa1 -> PPi + AMP + Iso-C14:0 CoA in the cytosol. fatty-acid--CoA ligase (Iso-C14:0) (EC 6.2.1.3), no gene assigned.
- ATP + CoA + H+ + fa4 -> PPi + AMP + Anteiso-C15:0 CoA in the cytosol. fatty-acid--CoA ligase (anteiso-C15:0) (EC 6.2.1.3), no gene assigned.
- ATP + CoA + H+ + fa3 -> PPi + AMP + Iso-C15:0 CoA in the cytosol. fatty-acid--CoA ligase (Iso-C15:0) (EC 6.2.1.3), no gene assigned.
- ATP + CoA + H+ + fa6 -> PPi + AMP + Iso-C16:0 CoA in the cytosol. fatty-acid--CoA ligase (Iso-C16:0) (EC 6.2.1.3), no gene assigned.
- ATP + CoA + H+ + fa12 -> PPi + AMP + Anteiso-C17:0 CoA in the cytosol. fatty-acid--CoA ligase (anteiso-C17:0) (EC 6.2.1.3), no gene assigned.
- ATP + CoA + H+ + fa11 -> PPi + AMP + Iso-C17:0 CoA in the cytosol. fatty-acid--CoA ligase (Iso-C17:0) (EC 6.2.1.3), no gene assigned.
- S-Adenosyl-L-methionine + tRNA guanine -> S-Adenosyl-homocysteine + H+ + tRNA containing N1-methylguanine in the cytosol. S-Adenosyl-L-methionine:tRNA (guanine-N1-)-methyltransferase (EC 2.1.1.31), no gene assigned.
- S-Adenosyl-L-methionine + tRNA guanine -> S-Adenosyl-homocysteine + tRNA containing N7-methylguanine in the cytosol. S-Adenosyl-L-methionine:tRNA (guanine-N7-)-methyltransferase (EC 2.1.1.33), no gene assigned.
- H2O + Penicillin G -> H+ + Benzylpenicilloic acid in the cytosol. rxn11599 (EC 3.5.2.6), no gene assigned.
- Fe2+ + Protoporphyrin <-> Heme + 2 H+ in the cytosol. ferrochelatase, no gene assigned.
- NADPH + H+ + 3-Oxodecanoyl-CoA <-> NADP + (R)-Hydroxydecanoyl-CoA in the cytosol. (3R)-3-Hydroxyacyl-CoA:NADP+ oxidoreductase (EC 1.1.1.36), no gene assigned.
- NADPH + H+ + 3-Oxododecanoyl-CoA <-> NADP + (R)-3-Hydroxydodecanoyl-CoA in the cytosol. (R)-Hydroxyacyl-CoA:NADP oxidoreductase (EC 1.1.1.36), no gene assigned.
- NADPH + H+ + 3-Oxotetradecanoyl-CoA <-> NADP + (R)-3-hydroxytetradecanoyl-coa in the cytosol. (3R)-3-Hydroxyacyl-CoA:NADP+ oxidoreductase (EC 1.1.1.36), no gene assigned.
- NADPH + H+ + 3-Oxohexanoyl-CoA <-> NADP + (R)-Hydroxyhexanoyl-CoA in the cytosol. (3R)-3-Hydroxyacyl-CoA:NADP+ oxidoreductase (EC 1.1.1.36), no gene assigned.
- NADPH + H+ + 3-Oxooctanoyl-CoA <-> NADP + (R)-Hydroxyoctanoyl-CoA in the cytosol. (3R)-3-Hydroxyacyl-CoA:NADP+ oxidoreductase (EC 1.1.1.36), no gene assigned.
- PPi + AICAR <-> PRPP + C04051 in the cytosol. adenine phosphoribosyltransferase (EC 2.4.2.7), no gene assigned.
- H2O + Gly-Cys -> Glycine + L-Cysteine in the cytosol. Gly-Cys aminopeptidase (EC 3.4.11.2), no gene assigned.
- H2O + Gly-Leu -> Glycine + L-Leucine in the cytosol. Gly-Leu aminopeptidase (EC 3.4.11.2), no gene assigned.
- H2O + Gly-Phe -> Glycine + L-Phenylalanine in the cytosol. Gly-Phe aminopeptidase (EC 3.4.11.2), no gene assigned.
- H2O + Gly-Tyr -> Glycine + L-Tyrosine in the cytosol. Gly-Try aminopeptidase (EC 3.4.11.2), no gene assigned.
- H2O + Crotonyl-CoA <-> 3-Hydroxybutyryl-CoA in the cytosol. 3-Hydroxybutyryl-CoA-hydratase, no gene assigned.
- NAD + 3-Hydroxybutyryl-CoA <-> NADH + H+ + Acetoacetyl-CoA in the cytosol. 3-Hydroxybutyryl-CoA-reductase, no gene assigned.
- NADP + H+ + ferrodoxin (reduced form 4:2) <-> NADPH + ferrodoxin (oxidized form 4:2) in the cytosol. ferredoxin-NADP reductase (EC 1.18.1.2), no gene assigned.
- 2 Undecaprenyl-diphospho-N-acetylmuramoyl--N-acetylglucosamine-L-ala-D-glu-meso-2-6-diaminopimeloyl-D-ala-D-ala -> 2 H+ + 2 Bactoprenyl diphosphate + two linked disacharide pentapeptide murein units (uncrosslinked, middle of chain) in the cytosol. Peptidoglycan subunit synthesis, no gene assigned.
- ATP + tRNA uridine + C15812 <-> PPi + AMP + C15811 + tRNA containing s2U in the cytosol. [enzyme]-S-sulfanylcysteine:tRNA-uridine sulfurtransferase(ATP-hydrolysing) (EC 2.8.1.4), no gene assigned.
- H2O + N-Acyl-L-homoserine lactone <-> N-Acyl-L-homoserine in the cytosol. N-acyl-L-homoserine-lactone lactonohydrolase (EC 3.1.1.81), no gene assigned.
- Dolichyl phosphate + O-D-Mannosylprotein -> H+ + Protein + Dolichyl phosphate D-mannose in the cytosol. Dolichyl-phosphate-D-mannose:protein O-D-mannosyltransferase (EC 2.4.1.109), no gene assigned.
- Protein serine + Dolichyl phosphate D-mannose <-> Dolichyl phosphate + O-D-Mannosylprotein in the cytosol. Dolichyl-phosphate-D-mannose:protein O-D-mannosyltransferase (EC 2.4.1.109), no gene assigned.